One subsystem of AGORA2 Prevotella intermedia 17, a genome-scale metabolic model of Prevotella intermedia 17, version 2.01: 28 reactions and 16 genes.
Reactions are grouped by the subsystem they have in other AGORA2 strains.

1. R07384
   CMP + 2 proton + Plasmenylethanolamine ⇌ 1-Alkenyl-2-acylglycerol + CDP-ethanolamine(1-)  (cytoplasm)
   Genes: g.26179.CDS.719

2. Ethanolamine ammonia-lyase, EC 4.3.1.7
   Ethanolamine → Acetaldehyde + Ammonium  (cytoplasm)
   Genes: g.26179.CDS.1160

3. glucosamine-1-phosphate N-acetyltransferase, EC 2.3.1.157
   Acetyl-CoA + D-Glucosamine 1-phosphate → N-Acetyl-D-glucosamine 1-phosphate + Coenzyme A + proton  (cytoplasm)

4. phosphoglucosamine mutase, EC 5.4.2.10
   D-Glucosamine 1-phosphate ⇌ D-Glucosamine 6-phosphate  (cytoplasm)
   Genes: 246198.1.445_3.peg

5. DTDP-4-Dehydrorhamnose 3, 5-Epimerase, EC 5.1.3.13
   dTDP-4-dehydro-6-deoxy-alpha-D-glucose(2-) → dTDP-4-dehydro-6-deoxy-L-mannose(2-)  (cytoplasm)
   Genes: g.26179.CDS.2070

6. myristoyl-lipoteichoic acid synthesis (n=24), linked, N-acetylglucosamine substituted, EC 2.7.8.-
   Myristoyllipoteichoic acid (n=24), linked, unsubstituted + 24 UDP-N-acetyl-alpha-D-glucosamine(2-) ⇌ 24 proton + Myristoyllipoteichoic acid (n=24), linked, N-acetyl-D-glucosamine + 24 UDP  (cytoplasm)
   Genes: g.26179.CDS.2170

7. palmitoyl-lipoteichoic acid synthesis (n=24), linked, N-acetylglucosamine substituted, EC 2.7.8.-
   Palmitoyllipoteichoic acid (n=24), linked, unsubstituted + 24 UDP-N-acetyl-alpha-D-glucosamine(2-) ⇌ 24 proton + Palmitoyllipoteichoic acid (n=24), linked, N-acetyl-D-glucosamine + 24 UDP  (cytoplasm)
   Genes: g.26179.CDS.2170

8. stearoyl-lipoteichoic acid synthesis (n=24), linked, N-acetylglucosamine substituted, EC 2.7.8.-
   Stearoyllipoteichoic acid (n=24), linked, unsubstituted + 24 UDP-N-acetyl-alpha-D-glucosamine(2-) ⇌ 24 proton + Stearoyllipoteichoic acid (n=24), linked, N-acetyl-D-glucosamine + 24 UDP  (cytoplasm)
   Genes: g.26179.CDS.2170

9. anteisopentadecanoyl-lipoteichoic acid synthesis (n=24), linked, N-acetylglucosamine substituted, EC 2.7.8.-
   Anteisopentadecanoyllipoteichoic acid (n=24), linked, unsubstituted + 24 UDP-N-acetyl-alpha-D-glucosamine(2-) ⇌ Anteisopentadecanoyllipoteichoic acid (n=24), linked, N-acetyl-D-glucosamine + 24 proton + 24 UDP  (cytoplasm)
   Genes: g.26179.CDS.2170

10. anteisoheptadecanoyl-lipoteichoic acid synthesis (n=24), linked, N-acetylglucosamine substituted, EC 2.7.8.-
   Anteisoheptadecanoyllipoteichoic acid (n=24), linked, unsubstituted + 24 UDP-N-acetyl-alpha-D-glucosamine(2-) ⇌ Anteisoheptadecanoyllipoteichoic acid (n=24), linked, N-acetyl-D-glucosamine + 24 proton + 24 UDP  (cytoplasm)
   Genes: g.26179.CDS.2170

11. isotetradecanoyl-lipoteichoic acid synthesis (n=24), linked, N-acetylglucosamine substituted, EC 2.7.8.-
   Isotetradecanoyllipoteichoic acid (n=24), linked, unsubstituted + 24 UDP-N-acetyl-alpha-D-glucosamine(2-) ⇌ 24 proton + Isotetradecanoyllipoteichoic acid (n=24), linked, N-acetyl-D-glucosamine + 24 UDP  (cytoplasm)
   Genes: g.26179.CDS.2170

12. isopentadecanoyl-lipoteichoic acid synthesis (n=24), linked, N-acetylglucosamine substituted, EC 2.7.8.-
   Isopentadecanoyllipoteichoic acid (n=24), linked, unsubstituted + 24 UDP-N-acetyl-alpha-D-glucosamine(2-) ⇌ 24 proton + Isopentadecanoyllipoteichoic acid (n=24), linked, N-acetyl-D-glucosamine + 24 UDP  (cytoplasm)
   Genes: g.26179.CDS.2170

13. isohexadecanoyl-lipoteichoic acid synthesis (n=24), linked, N-acetylglucosamine substituted, EC 2.7.8.-
   Isohexadecanoyllipoteichoic acid (n=24), linked, unsubstituted + 24 UDP-N-acetyl-alpha-D-glucosamine(2-) ⇌ 24 proton + Isohexadecanoyllipoteichoic acid (n=24), linked, N-acetyl-D-glucosamine + 24 UDP  (cytoplasm)
   Genes: g.26179.CDS.2170

14. isoheptadecanoyl-lipoteichoic acid synthesis (n=24), linked, N-acetylglucosamine substituted, EC 2.7.8.-
   Isoheptadecanoyllipoteichoic acid (n=24), linked, unsubstituted + 24 UDP-N-acetyl-alpha-D-glucosamine(2-) ⇌ 24 proton + Isoheptadecanoyllipoteichoic acid (n=24), linked, N-acetyl-D-glucosamine + 24 UDP  (cytoplasm)
   Genes: g.26179.CDS.2170

15. UDP-N-acetylenolpyruvoylglucosamine reductase, EC 1.1.1.158
   proton + Nicotinamide adenine dinucleotide phosphate - reduced + UDP-N-acetyl-3-O-(1-carboxyvinyl)-D-glucosamine → Nicotinamide adenine dinucleotide phosphate + UDP-N-acetylmuramate  (cytoplasm)
   Genes: g.26179.CDS.677

16. UDP-N-acetylmuramoyl-L-alanine synthetase, EC 6.3.2.8
   L-alanine + ATP + UDP-N-acetylmuramate → ADP + proton + hydrogenphosphate + UDP-N-acetylmuramoyl-L-alanine  (cytoplasm)
   Genes: g.26179.CDS.563

17. UDP-N-acetylmuramoyl-L-alanyl-D-glutamate synthetase, EC 6.3.2.9
   ATP + D-Glutamate + UDP-N-acetylmuramoyl-L-alanine → ADP + proton + hydrogenphosphate + UDP-N-acetylmuramoyl-L-alanyl-D-glutamate  (cytoplasm)
   Genes: g.26179.CDS.797

18. UDP-N-acetylmuramoyl-L-alanyl-D-glutamyl-meso-2,6-diaminopimelate synthetase, EC 6.3.2.13
   meso-2,6-Diaminoheptanedioate + ATP + UDP-N-acetylmuramoyl-L-alanyl-D-glutamate → ADP + proton + hydrogenphosphate + UDP-N-acetylmuramoyl-L-alanyl-D-gamma-glutamyl-meso-2,6-diaminopimelate  (cytoplasm)
   Genes: g.26179.CDS.625

19. UDP-N-acetylmuramoyl-L-alanyl-D-glutamyl-meso-2,6-diaminopimeloyl-D-alanyl-D-alanine synthetase, EC 6.3.2.15
   D-Alanyl-D-alanine + ATP + UDP-N-acetylmuramoyl-L-alanyl-D-gamma-glutamyl-meso-2,6-diaminopimelate → ADP + proton + hydrogenphosphate + UDP-N-acetylmuramoyl-L-alanyl-D-glutamyl-meso-2,6-diaminopimeloyl-D-alanyl-D-alanine  (cytoplasm)
   Genes: g.26179.CDS.678 or g.26179.CDS.679

20. phospho-N-acetylmuramoyl-pentapeptide-transferase (meso-2,6-diaminopimelate), EC 2.7.8.13
   Undecaprenyl phosphate + UDP-N-acetylmuramoyl-L-alanyl-D-glutamyl-meso-2,6-diaminopimeloyl-D-alanyl-D-alanine → Undecaprenyl-diphospho-N-acetylmuramoyl-L-alanyl-D-glutamyl-meso-2,6-diaminopimeloyl-D-alanyl-D-alanine + UMP  (cytoplasm)
   Genes: g.26179.CDS.719

21. UDP-N-acetylglucosamine-N-acetylmuramyl-(pentapeptide)pyrophosphoryl-undecaprenol N-acetylglucosamine transferase, EC 2.4.1.227
   UDP-N-acetyl-alpha-D-glucosamine(2-) + Undecaprenyl-diphospho-N-acetylmuramoyl-L-alanyl-D-glutamyl-meso-2,6-diaminopimeloyl-D-alanyl-D-alanine → proton + Undecaprenyl-diphospho-N-acetylmuramoyl-(N-acetylglucosamine)-L-ala-D-glu-meso-2,6-diaminopimeloyl-D-ala-D-ala + UDP  (cytoplasm)
   Genes: g.26179.CDS.243

22. Peptidoglycan subunit synthesis
   Peptidoglycan polymer (n-1 subunits) + proton + Undecaprenyl-diphospho-N-acetylmuramoyl-(N-acetylglucosamine)-L-ala-D-glu-meso-2,6-diaminopimeloyl-D-ala-D-ala → Peptidoglycan polymer (n subunits) + Carbon dioxide + Undecaprenyl diphosphate  (cytoplasm)
   Genes: g.26179.CDS.2292

23. undecaprenyl-diphosphatase, EC 3.6.1.27
   Water + Undecaprenyl diphosphate → proton + hydrogenphosphate + Undecaprenyl phosphate  (cytoplasm)
   Genes: g.26179.CDS.2123

24. UDP-N-acetylglucosamine:undecaprenylphosphate N-acetylglucosamine -1-phosphate transferase, EC 2.7.8.33
   UDP-N-acetyl-alpha-D-glucosamine(2-) + Undecaprenyl phosphate → UMP + Undecaprenyl diphospho N-acetyl-glucosamine  (cytoplasm)
   Genes: g.26179.CDS.2170

25. phospho-N-acetylmuramoyl-pentapeptide-transferase (gamma-glutamate), EC 2.7.8.13
   UDP-N-acetylmuramoyl-L-alanyl-gamma-D-glutamyl-L-lysyl-D-alanyl-D-alanine + Undecaprenyl phosphate → Undecaprenyl-diphospho-N-acetylmuramoyl-L-alanyl-gamma-D-glutamyl-L-lysyl-D-alanyl-D-alanine + UMP  (cytoplasm)
   Genes: g.26179.CDS.719

26. UDP-N-acetylglucosamine-N-acetylmuramyl-(pentapeptide)pyrophosphoryl-undecaprenol N-acetylglucosamine transferase, EC 2.4.1.227
   Undecaprenyl-diphospho-N-acetylmuramoyl-L-alanyl-gamma-D-glutamyl-L-lysyl-D-alanyl-D-alanine + UDP-N-acetyl-alpha-D-glucosamine(2-) → proton + Undecaprenyl-diphospho-N-acetylmuramoyl-(N-acetylglucosamine)-L-alanyl-gamma-D-glutamyl-L-lysyl-D-alanyl-D-alanine + UDP  (cytoplasm)
   Genes: g.26179.CDS.243

27. Undecaprenyl diphosphate synthase, EC 2.5.1.31
   Farnesyl diphosphate + 8 Isopentenyl diphosphate → 8 Diphosphate + Undecaprenyl diphosphate  (cytoplasm)
   Genes: g.26179.CDS.1887

28. URFGTT, EC 2.1.1.-
   2-Octaprenyl-6-methoxy-1,4-benzoquinone + S-Adenosyl-L-methionine → 2-Octaprenyl-3-methyl-6-methoxy-1,4-benzoquinone + S-Adenosyl-L-homocysteine + proton  (cytoplasm)
   Genes: 246198.1.2084_13.peg

Genes: g.26179.CDS.2170, g.26179.CDS.719, g.26179.CDS.1160, g.26179.CDS.2292, 246198.1.445_3.peg, g.26179.CDS.2070, g.26179.CDS.625, g.26179.CDS.243, g.26179.CDS.797, g.26179.CDS.563, g.26179.CDS.677, g.26179.CDS.2123, g.26179.CDS.1887, g.26179.CDS.678, g.26179.CDS.679, 246198.1.2084_13.peg

Subsystem: Cell wall biosynthesis